Lipid metabolism > sphingolipid biosynthesis > sphingolipid fatty acid 2-hydroxylase (FAH)
Sequoiadendron giganteum, MapMan bin assignment (PLAZA 5.0)

Identifier: 5.4.11
Parent bin: Lipid metabolism > sphingolipid biosynthesis

Genes assigned to this bin (1):
- SEGI_39872
